Organism: Micromonospora rosaria. Proteins placed by automatic annotation (unreviewed entries).

Sub-pathway: N-formimidoyl-L-glutamate from L-histidine
Step 1 of 3: histidine ammonia-lyase (EC 4.3.1.3). Genes: AWW66_06735 (A0A136PWQ4)
  L-histidine = trans-urocanate + NH4(+) [RHEA:21232]
Step 2 of 3: urocanate hydratase (EC 4.2.1.49). Genes: hutU (AWW66_06715, A0A136PW16)
  4-imidazolone-5-propanoate = trans-urocanate + H2O [RHEA:13101]
Step 3 of 3: imidazolonepropionase (EC 3.5.2.7). Genes: hutI (AWW66_06730, A0A136PWS7)
  4-imidazolone-5-propanoate + H2O = N-formimidoyl-L-glutamate [RHEA:23660]

Pathway: L-histidine degradation into L-glutamate (amino-acid degradation) in Micromonospora rosaria.
